# Homologous recombination - Achromobacter spanius
KEGG pathway asw03440
Organism: Achromobacter spanius (Prokaryotes > Bacteria > Betaproteobacteria > Achromobacter)
Derived from the reference map by orthology, which does not show that the pathway is active here.
Class: Genetic Information Processing > Replication and repair

Genes:
* recJ (CVS48_21805): single-stranded-DNA-specific exonuclease RecJ [K07462; EC 3.1.-.-]
* CVS48_00940: single-stranded DNA-binding protein [K03111]
* CVS48_06790: single-stranded DNA-binding protein [K03111]
* CVS48_08155: single-strand-binding protein/primosomal replication protein n [K03111]
* recO (CVS48_28255): DNA repair protein RecO [K03584]
* CVS48_13735: recombination protein RecR [K06187]
* recA (CVS48_26845): recombinase RecA [K03553]
* CVS48_27120: DNA polymerase I [K02335; EC 2.7.7.7]
* CVS48_01425: Holliday junction branch migration protein RuvA [K03550]
* CVS48_01440: Holliday junction branch migration DNA helicase RuvB [K03551; EC 5.6.2.4]
* CVS48_01420: crossover junction endodeoxyribonuclease RuvC [K01159; EC 3.1.21.10]
* CVS48_19405: ATP-dependent DNA helicase RecG [K03655; EC 5.6.2.4]
* CVS48_26170: DNA polymerase III subunit alpha [K02337; EC 2.7.7.7]
* CVS48_06030: DNA polymerase III subunit beta [K02338; EC 2.7.7.7]
* CVS48_13725: DNA polymerase III subunit gamma/tau [K02343; EC 2.7.7.7]
* CVS48_26005: DNA polymerase III subunit delta [K02340; EC 2.7.7.7]
* holB (CVS48_17300): DNA polymerase III subunit delta' [K02341; EC 2.7.7.7]
* CVS48_02825: DNA polymerase III subunit epsilon [K02342; EC 2.7.7.7]
* CVS48_14235: DNA polymerase III subunit epsilon [K02342; EC 2.7.7.7]
* CVS48_28210: DNA polymerase III subunit chi [K02339; EC 2.7.7.7]
* CVS48_04070: primosomal protein N' [K04066; EC 5.6.2.4]
* CVS48_26995: primosomal replication protein N [K02686]
